Caffeine metabolism in Bacillus cereus Rock1 3
Subsystem of AGORA2 Bacillus cereus Rock1 3, a genome-scale metabolic model of Bacillus cereus Rock1 3, version 2.01. It holds 4 reactions and 1 gene.

1. 1,7-dimethylxanthine:oxygen oxidoreductase (17DMXOR)
   H2O + O2 + Paraxanthine -> 1,7-Dimethyluric acid + Hydrogen peroxide  (cytosol)
   Genes: WP_000941742.1

2. 1-methylxanthine:oxygen oxidoreductase (1MXOR)
   1-Methylxanthine + H2O + O2 -> 1-Methyluric acid + Hydrogen peroxide  (cytosol)
   Genes: WP_000941742.1

3. 3,7-dimethylxanthine:oxygen oxidoreductase (37DMXOR)
   3,7-Dimethylxanthine + H2O + O2 -> 3,7-Dimethyluric acid + Hydrogen peroxide  (cytosol)
   Genes: WP_000941742.1

4. 7-methylxanthine:oxygen oxidoreductase (MXOR)
   7-Methylxanthine + H2O + O2 -> 7-Methyluric acid + Hydrogen peroxide  (cytosol)
   Genes: WP_000941742.1